Organism: Electrophorus electricus. Proteins placed by automatic annotation (unreviewed entries).

Member: diphosphomevalonate decarboxylase (EC 4.1.1.33). Genes: mvda (A0A4W4GFC2)
  (R)-5-diphosphomevalonate + ATP = isopentenyl diphosphate + ADP + CO2 + phosphate [RHEA:23732]
Member: 7-dehydrocholesterol reductase (EC 1.3.1.21). Genes: DHCR7 (A0A4W4GK00)
  cholesterol + NADP(+) = 7-dehydrocholesterol + NADPH + H(+) [RHEA:23984]
  7-dehydrodesmosterol + NADPH + H(+) = desmosterol + NADP(+) [RHEA:46740]
Member: Delta(14)-sterol reductase (EC 1.3.1.70). Genes: TM7SF2 (A0A4W4FBS8), LBR (A0A4W4FQG5)
  5alpha-cholest-8,14-dien-3beta-ol + NADPH + H(+) = 5alpha-cholest-8-en-3beta-ol + NADP(+) [RHEA:46456]
  4,4-dimethyl-5alpha-cholesta-8,24-dien-3beta-ol + NADP(+) = 4,4-dimethyl-5alpha-cholesta-8,14,24-trien-3beta-ol + NADPH + H(+) [RHEA:18561]
  4,4-dimethyl-8,14-cholestadien-3beta-ol + NADPH + H(+) = 4,4-dimethyl-5alpha-cholest-8-en-3beta-ol + NADP(+) [RHEA:46812]
Member: Delta(14)-sterol reductase (EC 1.3.1.70). Genes: LBR (A0A4W4FS57)
  5alpha-cholest-8,14-dien-3beta-ol + NADPH + H(+) = 5alpha-cholest-8-en-3beta-ol + NADP(+) [RHEA:46456]
  4,4-dimethyl-8,14-cholestadien-3beta-ol + NADPH + H(+) = 4,4-dimethyl-5alpha-cholest-8-en-3beta-ol + NADP(+) [RHEA:46812]
  4,4-dimethyl-5alpha-cholesta-8,24-dien-3beta-ol + NADP(+) = 4,4-dimethyl-5alpha-cholesta-8,14,24-trien-3beta-ol + NADPH + H(+) [RHEA:18561]
Member: Delta(14)-sterol reductase (EC 1.3.1.70). Genes: LBR (A0A4W4FQH8)
  4,4-dimethyl-8,14-cholestadien-3beta-ol + NADPH + H(+) = 4,4-dimethyl-5alpha-cholest-8-en-3beta-ol + NADP(+) [RHEA:46812]
  5alpha-cholest-8,14-dien-3beta-ol + NADPH + H(+) = 5alpha-cholest-8-en-3beta-ol + NADP(+) [RHEA:46456]
  4,4-dimethyl-5alpha-cholesta-8,24-dien-3beta-ol + NADP(+) = 4,4-dimethyl-5alpha-cholesta-8,14,24-trien-3beta-ol + NADPH + H(+) [RHEA:18561]

Pathway: cholesterol biosynthesis (steroid biosynthesis) in Electrophorus electricus.
